Receptor: CCRL2
Organism: Canis lupus familiaris

Ligands in cell-cell communication lists:
CCL19: listed by ConnectomeDB2025; inferred from the human pair; PMID 20002784
CCL5 (C-C motif chemokine 5): listed by ConnectomeDB2025; inferred from the human pair; PMID 18397265
RARRES2: listed by ConnectomeDB2025; inferred from the human pair; PMID 18794339, 27716822